Organism: Phtheirospermum japonicum. Proteins placed by automatic annotation (unreviewed entries).

Sub-pathway: dUMP from dCTP (dUTP route)
Step 2 of 2: dUTP diphosphatase (EC 3.6.1.23). Genes: PHJA_001411500 (A0A830C9I7)
  dUTP + H2O = dUMP + diphosphate + H(+) [RHEA:10248]

Pathway: dUMP biosynthesis (pyrimidine metabolism) in Phtheirospermum japonicum.
